Biotin metabolism in Physcomitrella patens subsp. patens
Subsystem of Path2Models BMID000000140910, a genome-scale metabolic model of Physcomitrella patens subsp. patens. It holds 12 reactions and 18 genes.
The model assigns no subsystems; reactions are grouped by the KEGG pathway of their KEGG reaction, so a group may be only a fragment of its pathway. Arrows are two-way because the pipeline did not curate directions.

reaction | equation | compartment | EC | gene rule | PMID
MNXR59220_i: dethiobiotin:sulfur sulfurtransferase | 2 H(+) + dethiobiotin(1-) + 2 S-adenosyl-L-methionine + 2 e(-) + a sulfur acceptor <-> biotin + 2 5'-deoxyadenosine + 2 L-methionine zwitterion | intracellular | 2.8.1.6 | PHYPADRAFT_109948 or PHYPADRAFT_163990 | -
MNXR61368_i: 3-hydroxyglutaryl-[acp]-methyl-ester:NADP+ oxidoreductase | H(+) + NADPH + 3-Ketoglutaryl-[acp] methyl ester <-> NADP(+) + 3-Hydroxyglutaryl-[acp] methyl ester | intracellular | 1.1.1.100 | PHYPADRAFT_120696 or PHYPADRAFT_187721 | -
MNXR61369_i: 3-hydroxyglutaryl-[acp]-methyl-ester hydro-lyase | H2O + Enoylglutaryl-[acp] methyl ester <-> 3-Hydroxyglutaryl-[acp] methyl ester | intracellular | 4.2.1.59 | PHYPADRAFT_217079 or PHYPADRAFT_36309 | -
MNXR61370_i: glutaryl-[acp]-methyl-ester:NADP+ oxidoreductase | H(+) + NADPH + Enoylglutaryl-[acp] methyl ester <-> NADP(+) + Glutaryl-[acp] methyl ester | intracellular | 1.3.1.10 | PHYPADRAFT_119545 or PHYPADRAFT_132935 | -
MNXR61371_i: glutaryl-[acp]-methyl-ester:malonyl-[acyl-carrier protein] C-acyltransferase (decarboxylating) | CO(2) + holo-[acyl-carrier protein] + 3-Ketopimeloyl-[acp] methyl ester <-> carboxyacetyl-[acyl-carrier protein] + Glutaryl-[acp] methyl ester | intracellular | 2.3.1.179, 2.3.1.41 | PHYPADRAFT_124905 or PHYPADRAFT_125854 or PHYPADRAFT_134001 or PHYPADRAFT_182892 or PHYPADRAFT_214865 or PHYPADRAFT_220915 or PHYPADRAFT_230580 or PHYPADRAFT_87584 | -
MNXR61367_i: malonyl-[acyl-carrier protein]-methyl-ester:malonyl-[acyl-carrier protein] C-acyltransferase | CO(2) + holo-[acyl-carrier protein] + 3-Ketoglutaryl-[acp] methyl ester <-> carboxyacetyl-[acyl-carrier protein] + Malonyl-[acp] methyl ester | intracellular | 2.3.1.179, 2.3.1.41 | PHYPADRAFT_124905 or PHYPADRAFT_125854 or PHYPADRAFT_134001 or PHYPADRAFT_182892 or PHYPADRAFT_214865 or PHYPADRAFT_220915 or PHYPADRAFT_230580 or PHYPADRAFT_87584 | -
MNXR61372_i: 3-hydroxypimeloyl-[acp]-methyl-ester:NADP+ oxidoreductase | H(+) + NADPH + 3-Ketopimeloyl-[acp] methyl ester <-> NADP(+) + 3-Hydroxypimeloyl-[acp] methyl ester | intracellular | 1.1.1.100 | PHYPADRAFT_120696 or PHYPADRAFT_187721 | -
MNXR61373_i: 3-hydroxypimeloyl-[acp]-methyl-ester hydro-lyase | H2O + Enoylpimeloyl-[acp] methyl ester <-> 3-Hydroxypimeloyl-[acp] methyl ester | intracellular | 4.2.1.59 | PHYPADRAFT_217079 or PHYPADRAFT_36309 | -
MNXR61374_i: pimelyl-[acyl-carrier protein]-methyl-ester:NADP+ oxidoreductase | H(+) + NADPH + Enoylpimeloyl-[acp] methyl ester <-> Pimelyl-[acyl-carrier protein] methyl ester + NADP(+) | intracellular | 1.3.1.10 | PHYPADRAFT_119545 or PHYPADRAFT_132935 | -
MNXR700_i: S-Adenosyl-L-methionine:8-amino-7-oxononanoate aminotransferase | 8-amino-7-oxononanoic acid zwitterion + S-adenosyl-L-methionine <-> 7,8-diaminononanoate cation + S-adenosyl-4-methylthio-2-oxobutanoate | intracellular | 2.6.1.62 | PHYPADRAFT_211268 | -
MNXR733_i: 6-Carboxyhexanoyl-CoA:L-alanine C-carboxyhexanoyltransferase (decarboxylating) | H(+) + L-alanine zwitterion + pimeloyl-CoA(5-) <-> 8-amino-7-oxononanoic acid zwitterion + CoA + CO(2) | intracellular | 2.3.1.47 | PHYPADRAFT_188417 | -
MNXR61376_i: RXN-11484.c | 8-amino-7-oxononanoic acid zwitterion + CO(2) + holo-[acyl-carrier protein] <-> Pimelyl-[acyl-carrier protein] + L-alanine zwitterion | intracellular | 2.3.1.47 | PHYPADRAFT_188417 | -

Genes: PHYPADRAFT_109948, PHYPADRAFT_163990, PHYPADRAFT_211268, PHYPADRAFT_188417, PHYPADRAFT_120696, PHYPADRAFT_187721, PHYPADRAFT_217079, PHYPADRAFT_36309, PHYPADRAFT_119545, PHYPADRAFT_132935, PHYPADRAFT_124905, PHYPADRAFT_125854, PHYPADRAFT_134001, PHYPADRAFT_182892, PHYPADRAFT_214865, PHYPADRAFT_220915, PHYPADRAFT_230580, PHYPADRAFT_87584